Fatty acids biosynthesis in Simiaoa sunii NSJ-8

Genome GCF_014337175.1 (Clostridia); 12 of 15 orthologous groups present.

- AccA, Acetyl-CoA carboxylase alpha subunit (COG0825; EC 6.4.1.2): H9Q77_RS15015 (WP_249326050.1, 551 aa)
  hydrogencarbonate + acetyl-CoA + ATP = malonyl-CoA + ADP + phosphate + H(+)
- AccD, Acetyl-CoA carboxylase beta subunit (COG0777; EC 6.4.1.2): H9Q77_RS15015 (WP_249326050.1, 551 aa)
  hydrogencarbonate + acetyl-CoA + ATP = malonyl-CoA + ADP + phosphate + H(+)
- FabD, Malonyl CoA-acyl carrier protein transacylase (COG0331; EC 2.3.1.39): H9Q77_RS15035 (WP_249326056.1, 328 aa)
  holo-[ACP] + malonyl-CoA = malonyl-[ACP] + CoA
- FabH, 3-oxoacyl-[acyl-carrier-protein] synthase III (COG0332; EC 2.3.1.41;EC 2.3.1.180): H9Q77_RS15005 (WP_249326048.1, 354 aa)
  a fatty acyl-[ACP] + malonyl-[ACP] + H(+) = a 3-oxoacyl-[ACP] + holo-[ACP] + CO2; malonyl-[ACP] + acetyl-CoA + H(+) = 3-oxobutanoyl-[ACP] + CO2 + CoA
- FabG, 3-oxoacyl-[acyl-carrier-protein] reductase (COG1028; EC 1.1.1.100): H9Q77_RS04435 (WP_148446130.1, 262 aa), H9Q77_RS05565 (WP_022154728.1, 267 aa), H9Q77_RS11640 (WP_249325671.1, 244 aa), H9Q77_RS12170 (WP_249325749.1, 266 aa), H9Q77_RS15030 (WP_249326055.1, 251 aa)
  a (3R)-hydroxyacyl-[ACP] + NADP(+) = a 3-oxoacyl-[ACP] + NADPH + H(+)
- FabA, 3-hydroxymyristoyl/3-hydroxydecanoyl-[acyl carrier protein] dehydratase (COG0764; EC 4.2.1.59): H9Q77_RS15020 (WP_249326051.1, 142 aa)
  a (3R)-hydroxyacyl-[ACP] = a (2E)-enoyl-[ACP] + H2O
- FabB, 3-oxoacyl-[acyl-carrier-protein] synthase (COG0304; EC 2.3.1.41): H9Q77_RS15025 (WP_249326053.1, 413 aa)
  a fatty acyl-[ACP] + malonyl-[ACP] + H(+) = a 3-oxoacyl-[ACP] + holo-[ACP] + CO2
- PaaJ, Acetyl-CoA acetyltransferase (COG0183; EC 2.3.1.9): H9Q77_RS11615 (WP_249325664.1, 394 aa)
  2 acetyl-CoA = acetoacetyl-CoA + CoA
- FadB, 3-hydroxyacyl-CoA dehydrogenase (COG1250; EC 1.1.1.35): H9Q77_RS11605 (WP_022313183.1, 290 aa)
  a (3S)-3-hydroxyacyl-CoA + NAD(+) = a 3-oxoacyl-CoA + NADH + H(+)
- CaiD, Enoyl-CoA hydratase/carnithine racemase (COG1024; EC 4.2.1.17;EC 4.2.1.149): H9Q77_RS11610 (WP_249325662.1, 274 aa)
  (1) a 4-saturated-(3S)-3-hydroxyacyl-CoA = a (3E)-enoyl-CoA + H2O. (2) a (3S)-3-hydroxyacyl-CoA = a (2E)-enoyl-CoA + H2O; (R)-carnitinyl-CoA = crotonobetainyl-CoA + H2O
- CaiA, Acyl-CoA dehydrogenase (COG1960; EC 1.3.99.-): H9Q77_RS11600 (WP_249325660.1, 388 aa)
- AcpP, Acyl carrier protein (COG0236): H9Q77_RS07120 (WP_022154378.1, 76 aa), H9Q77_RS15045 (WP_117466369.1, 74 aa)
Not found in this genome: AccB (COG0511), AccC (COG0439), FabI (COG0623)
